Coenzymes and prosthetic groups in Loktanella soesokkakensis CECT 8367
Subsystem of EMBL GEMs Loktanella soesokkakensis CECT 8367, a genome-scale metabolic model of Loktanella soesokkakensis CECT 8367. It holds 4 reactions and 3 genes.
The model file names no subsystems; reactions are grouped by the subsystem or pathway that their identifiers have in BiGG, VMH, KEGG or MetaCyc, so a group may be only a fragment of its pathway.

- 5-amino-1-(5-phospho-D-ribosyl)imidazole + H2O => 4-Amino-5-hydroxymethyl-2-methylpyrimidine + Glycolaldehyde + 0.5 O2 + Phosphate in the cytosol. 4 amino 5 hydroxymethyl 2 methylpyrimidine synthetase, encoded by thiC [WP_085897695_1].
- 2 S-Adenosyl-L-methionine + Uroporphyrinogen III => 2 S-Adenosyl-L-homocysteine + 2 H+ + Dihydrosirohydrochlorin in the cytosol. Uroporphyrinogen methyltransferase (EC 2.1.1.107), encoded by cobA [WP_085897438_1].
- NAD+ + Dihydrosirohydrochlorin => H+ + NADH + Sirohydrochlorin in the cytosol. Sirohydrochlorin dehydrogenase  NAD (EC 1.3.1.76), no gene assigned.
- Fe2+ + Sirohydrochlorin => 2 H+ + Siroheme in the cytosol. Sirohydrochlorin ferrochetalase (EC 4.99.1.4), encoded by CLV79_RS02040 [WP_085895043_1].